Organism: Quercus suber
Source: CorkoakCyc enzyme list, placed on PMN pathways by enzyme name (computationally predicted pathway/genome database)

Reaction steps:
1. H+ + L-serine => ethanolamine + CO2 (EC 4.1.1)
   no enzyme is linked to this step in the database
2. ethanolamine + ATP => H+ + O-phosphoethanolamine + ADP (EC 2.7.1.82)
   enzyme: ethanolamine kinase, encoded by LOC112017213, LOC112008963, LOC112014460
3. H+ + O-phosphoethanolamine + CTP => CDP-ethanolamine + diphosphate (EC 2.7.7.14)
   enzyme: ethanolamine-phosphate cytidylyltransferase, encoded by LOC112030873, LOC111984544, LOC111985362
4. a 1,2-diacyl-sn-glycerol + CDP-ethanolamine => a phosphatidylethanolamine + CMP + H+ (EC 2.7.8.1)
   enzyme: 1,2-diacyl-sn-glycerol ethanolaminephosphotransferase, encoded by LOC112018926, LOC111986610, LOC112040441

Genes (9): LOC112017213, LOC112008963, LOC112014460, LOC112030873, LOC111984544, LOC111985362, LOC112018926, LOC111986610, LOC112040441

This is the pathway phosphatidylethanolamine biosynthesis II

Identifier: PWY4FS-6
Synonyms: Kennedy pathway
Pathway class: Phosphatidylethanolamine Biosynthesis
Evidence in the reference record: computational

Summary (from the reference record of this pathway):
Phospholipids are the major structural components of biological membranes in plants, animals, and yeasts. In plants, phospholipids predominate extra-chloroplast membranes including the plasma membrane, mitochondria membrane, endoplasmic reticulum, and microsomal membrane, with phosphatidylcholine and phosphatidylethanolamine being the major constituents. Phospholipids are mostly synthesized in the endoplasmic reticulum membrane. Once synthesized, they are transported to other phospholipid containing membranes. There are at least three different pathways contribute to phosphatidylethanolamine biosynthesis, the decarboxylation pathway (phosphatidylserine and phosphatidylethanolamine biosynthesis I), the phosphoethanolamine transfer pathway (depicted here), and the base (head group) exchange reaction (a phosphatidylethanolamine + L-serine <=> a phosphatidylserine + ethanolamine). The phosphoethanolamine transfer pathway (this one) is believed to be the major pathway in phosphatidylserine biosynthesis.
